A KEGG organism pathway
Organism: Hydrogenobacter thermophilus (Prokaryotes > Bacteria > Aquificota > Hydrogenobacter)
Projected from a reference pathway through KEGG orthologs, so not all of it need apply to this organism.

[Reaction sequence 1]
1) L-Aspartate => Iminoaspartate. L-Aspartate + Oxygen <=> Iminoaspartate + Hydrogen peroxide (R00481, EC 1.4.3.16). Catalysed by L-aspartate oxidase: HTH_0323.
2) Iminoaspartate => Quinolinate. Quinolinate + 2 H2O + Orthophosphate <=> Iminoaspartate + Glycerone phosphate (R04292, EC 2.5.1.72). Catalysed by quinolinate synthase: nadA (HTH_0069).
3) Quinolinate => Nicotinate D-ribonucleotide. Nicotinate D-ribonucleotide + Diphosphate + CO2 <=> Quinolinate + 5-Phospho-alpha-D-ribose 1-diphosphate (R03348, EC 2.4.2.19). Catalysed by nicotinate-nucleotide pyrophosphorylase (carboxylating): nadC (HTH_0640).
4) Nicotinate D-ribonucleotide <=> Deamino-NAD+. ATP + Nicotinate D-ribonucleotide <=> Diphosphate + Deamino-NAD+ (R03005, EC 2.7.7.18). Catalysed by nicotinate-nucleotide adenylyltransferase: nadD (HTH_1511).
5) Deamino-NAD+ => NAD+. ATP + Deamino-NAD+ + L-Glutamine + H2O <=> AMP + Diphosphate + NAD+ + L-Glutamate (R00257, EC 6.3.5.1). Catalysed by NAD+ synthase (glutamine-hydrolysing): nadE (HTH_0425).

[Further reactions]
Nicotinate D-ribonucleotide <=> Nicotinate. Nicotinate D-ribonucleotide + Diphosphate + ADP + Orthophosphate <=> Nicotinate + 5-Phospho-alpha-D-ribose 1-diphosphate + ATP + H2O + H+ (R01724, EC 6.3.4.21). Catalysed by nicotinate phosphoribosyltransferase: pncB (HTH_1290).
Nicotinate D-ribonucleotide => Nicotinate D-ribonucleoside. Nicotinate D-ribonucleotide + H2O <=> Nicotinate D-ribonucleoside + Orthophosphate (R03346, EC 3.1.3.5). Catalysed by 5'/3'-nucleotidase: surE (HTH_0785).
Deamino-NAD+ => Nicotinate D-ribonucleotide. Deamino-NAD+ + H2O <=> AMP + Nicotinate D-ribonucleotide (R03004, EC 3.6.1.9). Catalysed by nucleoside triphosphate diphosphatase: mazG (HTH_0825).
Nicotinamide => Nicotinate. Nicotinamide + H2O <=> Nicotinate + Ammonia (R01268, EC 3.5.1.19). Catalysed by nicotinamidase/pyrazinamidase: pncA (HTH_0333).
NAD+ => Nicotinamide D-ribonucleotide. NAD+ + H2O <=> AMP + Nicotinamide D-ribonucleotide (R00103, EC 3.6.1.9). Catalysed by nucleoside triphosphate diphosphatase: mazG.
Nicotinamide D-ribonucleotide <=> NAD+. ATP + Nicotinamide D-ribonucleotide <=> Diphosphate + NAD+ (R00137, EC 2.7.7.18). Catalysed by nicotinate-nucleotide adenylyltransferase: nadD.
NAD+ => NADP+. ATP + NAD+ <=> ADP + NADP+ (R00104, EC 2.7.1.23). Catalysed by NAD+ kinase: HTH_0084.
Nicotinamide D-ribonucleotide => Nicotinate D-ribonucleotide. Nicotinamide D-ribonucleotide + H2O <=> Nicotinate D-ribonucleotide + Ammonia (R02322, EC 3.5.1.42). Catalysed by nicotinamide-nucleotide amidase: HTH_1909.
Nicotinamide D-ribonucleotide => Nicotinamide-beta-riboside. Nicotinamide D-ribonucleotide + H2O <=> Nicotinamide-beta-riboside + Orthophosphate (R02323, EC 3.1.3.5). Catalysed by 5'/3'-nucleotidase: surE.

[Compounds on the reference map, across all species]
NAD+; NADP+; Pyruvate; L-Aspartate; Glycerone phosphate; Fumarate; Nicotinamide; Propanoate; Succinate semialdehyde; Nicotinate; Nicotinamide D-ribonucleotide; Deamino-NAD+; 2,3-Dimethylmaleate; N-Methylnicotinate; 6-Hydroxynicotinate; (S)-6-Hydroxynicotine; 2,5-Dihydroxypyridine; Nicotinate D-ribonucleotide; 6-Hydroxypseudooxynicotine; Maleic acid; Maleamate; Methylitaconate; 1-Methylnicotinamide; 2-Methyleneglutarate; (R)-6-Hydroxynicotine; 2,6-Dihydroxypyridine; Nicotinamide-beta-riboside; 2,3,6-Trihydroxypyridine; (2R,3S)-2,3-Dimethylmalate; Quinolinate; 6-Oxo-1,4,5,6-tetrahydronicotinate; Nicotinurate; Iminoaspartate; Nicotinate D-ribonucleoside; N1-Methyl-2-pyridone-5-carboxamide; N1-Methyl-4-pyridone-5-carboxamide; 1-Methylpyrrolinium; 2,6-Dihydroxynicotinate; 2,6-Dihydroxypseudooxynicotine; 4-Methylaminobutyrate; (R,S)-Nicotine; 2,6-Dihydroxy-N-methylmyosmine; Blue pigment; 2-Formylglutarate; (S)-2-(Hydroxymethyl)glutarate; N-Formylmaleamic acid; 6-Hydroxy-3-succinoylpyridine

This pathway is Nicotinate and nicotinamide metabolism - Hydrogenobacter thermophilus.
KEGG pathway hth00760
Class: Metabolism > Metabolism of cofactors and vitamins

[Modules complete in this genome]
NAD biosynthesis, aspartate => quinolinate => NAD (M00115)
